Organism: Pseudocercospora eumusae. Proteins placed by automatic annotation (unreviewed entries).

Sub-pathway: CDP-diacylglycerol from sn-glycerol 3-phosphate
Step 3 of 3: phosphatidate cytidylyltransferase (EC 2.7.7.41). Genes: AC578_33 (A0A139H4H5)
  a 1,2-diacyl-sn-glycero-3-phosphate + CTP + H(+) = a CDP-1,2-diacyl-sn-glycerol + diphosphate [RHEA:16229]

Not placed at a step:
Other members. Genes: AC578_6203 (A0A139HA27)

Pathway: CDP-diacylglycerol biosynthesis (phospholipid metabolism) in Pseudocercospora eumusae.
